Target: A6IRS3
Organism: Rattus norvegicus (translated from human by orthology)
Identifier: A6IRS3

Regulation collected from pathway and interaction resources:
A6J4J4 acts on A6IRS3 [SPIKE; PMID 17525332]
Atr acts on A6IRS3 [SPIKE; PMID 18077418]
A0A0G2JSI8 regulates transcription of A6IRS3 [HTRIdb; PMID 20610535]
Binding partners, no direction known: A6IWJ5 [HINT, IntAct; PMID 18775313, 22466964]; Cul2 [HINT, IntAct; PMID 18775313, 22466964]; Cul3 [HINT, IntAct; PMID 18775313, 22466964]; Ubc [DIP, HINT; PMID 22466964, 24076655, 31699778]; Vcp [HINT, HuRI, IntAct; PMID 18775313, 22466964, 28274878, 33961781, 32296183]